A KEGG organism pathway
Organism: Salinispora arenicola (Prokaryotes > Bacteria > Actinomycetota > Salinispora)
Derived from the reference map by orthology, which does not show that the pathway is active here.

Reactions
UDP-glucose => UDP-3-ketoglucose. UDP-glucose + NAD+ <=> UDP-3-ketoglucose + NADH + H+ (R06594, EC 1.1.1.-). Catalysed by oxidoreductase: Sare_1256.
UDP-3-ketoglucose => UDP-kanosamine. UDP-3-ketoglucose + L-Glutamate <=> UDP-kanosamine + 2-Oxoglutarate (R06586, EC 2.6.1.-). Catalysed by 3-amino-5-hydroxybenzoate synthase: Sare_1255.
UDP-kanosamine <=> Kanosamine (R06587). Catalysed by AHBA synthesis associated protein: Sare_1257.
Kanosamine => Kanosamine 6-phosphate. ATP + Kanosamine <=> ADP + Kanosamine 6-phosphate (R06588, EC 2.7.1.179). Catalysed by kanosamine 6-kinase: Sare_1275.
Aminofructose 6-phosphate => Iminoerythrose 4-phosphate. Aminofructose 6-phosphate + D-Ribose 5-phosphate <=> Iminoerythrose 4-phosphate + Sedoheptulose 7-phosphate (R06590, EC 2.2.1.1). Catalysed by transketolase: Sare_1272, Sare_1273, Sare_4985, Sare_3316, Sare_4986.
Iminoerythrose 4-phosphate => AminoDAHP. Iminoerythrose 4-phosphate + Phosphoenolpyruvate + H2O <=> AminoDAHP + Orthophosphate (R06591). Catalysed by 3,4-Dideoxy-4-amino-D-arabino-heptulosonate 7-phosphate synthase: Sare_1254.
AminoDAHP => AminoDHQ. AminoDAHP <=> AminoDHQ + Orthophosphate (R06592). Catalysed by 5-deoxy-5-amino-3-dehydroquinate synthase: Sare_1253.
AminoDHQ => 5-Amino-5-deoxy-3-dehydroshikimate. AminoDHQ <=> 5-Amino-5-deoxy-3-dehydroshikimate + H2O (R06593). Catalysed by 5-deoxy-5-amino-3-dehydroquinate dehydratase: Sare_1277.
5-Amino-5-deoxy-3-dehydroshikimate => 3-Amino-5-hydroxybenzoate. 5-Amino-5-deoxy-3-dehydroshikimate <=> 3-Amino-5-hydroxybenzoate + H2O (R06595, EC 4.2.1.144). Catalysed by 3-amino-5-hydroxybenzoate synthase: Sare_1255.
27-O-Demethyl-25-O-desacetylrifamycin SV => 27-O-Demethylrifamycin SV. Acetyl-CoA + 27-O-Demethyl-25-O-desacetylrifamycin SV <=> CoA + 27-O-Demethylrifamycin SV (R06997). Catalysed by acetyltransferase: Sare_1262.
27-O-Demethylrifamycin SV => Rifamycin. S-Adenosyl-L-methionine + 27-O-Demethylrifamycin SV <=> S-Adenosyl-L-homocysteine + Rifamycin (R06998, EC 2.1.1.315). Catalysed by 27-O-demethylrifamycin SV methyltransferase: Sare_1271.

Other genes on the map
Sare_1246: AMP-dependent synthetase and ligase [K15670; EC 6.2.1.74]
Sare_1247: Beta-ketoacyl synthase [K15671]
Sare_1248: Beta-ketoacyl synthase [K15672]
Sare_1249: Beta-ketoacyl synthase [K15672]
Sare_1250: Acyl transferase [K15673]
Sare_1268: monooxygenase FAD-binding [K16022]
Sare_1251: N-acetyltransferase [K15466]

This pathway is Biosynthesis of ansamycins - Salinispora arenicola.
KEGG pathway saq01051
Class: Metabolism > Metabolism of terpenoids and polyketides
